Quorum sensing - Bradyrhizobium xenonodulans
KEGG pathway bxn02024
Organism: Bradyrhizobium xenonodulans (Prokaryotes > Bacteria > Alphaproteobacteria > Bradyrhizobium)
Derived from the reference map by orthology, which does not show that the pathway is active here.
Only part of this genome's gene assignments is listed here.
Class: Cellular Processes > Cellular community - prokaryotes

Genes
* I3J27_18145: 3-deoxy-7-phosphoheptulonate synthase [K01626; EC 2.5.1.54]
* I3J27_36340: AMP-dependent synthetase/ligase [K01897; EC 6.2.1.3]
* I3J27_04035: ABC transporter ATP-binding protein [K01995]
* I3J27_07145: ABC transporter ATP-binding protein [K01995]
* I3J27_09805: branched-chain amino acid ABC transporter ATP-binding protein/permease [K01995]
* I3J27_10945: ABC transporter ATP-binding protein [K01995]
* I3J27_12340: ABC transporter ATP-binding protein [K01995]
* I3J27_13245: ABC transporter ATP-binding protein [K01995]
* I3J27_13645: branched-chain amino acid ABC transporter ATP-binding protein/permease [K01995]
* I3J27_14260: ATP-binding cassette domain-containing protein [K01995]
* I3J27_14585: ABC transporter ATP-binding protein [K01995]
* I3J27_15190: ABC transporter ATP-binding protein [K01995]
* I3J27_16320: ABC transporter ATP-binding protein [K01995]
* I3J27_24450: ATP-binding cassette domain-containing protein [K01995]
* I3J27_25740: ABC transporter ATP-binding protein [K01995]
* I3J27_25805: ABC transporter ATP-binding protein [K01995]
* I3J27_27885: ABC transporter ATP-binding protein [K01995]
* I3J27_30035: ABC transporter ATP-binding protein [K01995]
* I3J27_32365: ABC transporter ATP-binding protein [K01995]
* I3J27_33195: ABC transporter ATP-binding protein [K01995]
* I3J27_35955: ABC transporter ATP-binding protein [K01995]
* I3J27_36010: branched-chain amino acid ABC transporter ATP-binding protein/permease [K01995]
* I3J27_37630: ABC transporter ATP-binding protein [K01995]
* I3J27_37690: ABC transporter ATP-binding protein [K01995]
* I3J27_38585: ABC transporter ATP-binding protein [K01995]
* I3J27_04040: ABC transporter ATP-binding protein [K01996]
* I3J27_07150: ABC transporter ATP-binding protein [K01996]
* I3J27_10950: ABC transporter ATP-binding protein [K01996]
* I3J27_12345: ABC transporter ATP-binding protein [K01996]
* I3J27_13640: ABC transporter ATP-binding protein [K01996]
* I3J27_14255: ABC transporter ATP-binding protein [K01996]
* I3J27_14590: ABC transporter ATP-binding protein [K01996]
* I3J27_15195: ABC transporter ATP-binding protein [K01996]
* I3J27_16325: ABC transporter ATP-binding protein [K01996]
* I3J27_24455: ABC transporter ATP-binding protein [K01996]
* I3J27_25735: ABC transporter ATP-binding protein [K01996]
* I3J27_25830: ABC transporter ATP-binding protein [K01996]
* I3J27_27880: ABC transporter ATP-binding protein [K01996]
* I3J27_30030: ABC transporter ATP-binding protein [K01996]
* I3J27_32360: ABC transporter ATP-binding protein [K01996]
* I3J27_33175: ABC transporter ATP-binding protein [K01996]
* I3J27_35960: ABC transporter ATP-binding protein [K01996]
* I3J27_36015: ABC transporter ATP-binding protein [K01996]
* I3J27_37625: ABC transporter ATP-binding protein [K01996]
* I3J27_37695: ABC transporter ATP-binding protein [K01996]
* I3J27_38590: ABC transporter ATP-binding protein [K01996]
* I3J27_04025: branched-chain amino acid ABC transporter permease [K01997]
* I3J27_07135: branched-chain amino acid ABC transporter permease [K01997]
* I3J27_09810: branched-chain amino acid ABC transporter permease [K01997]
* I3J27_10935: branched-chain amino acid ABC transporter permease [K01997]
* I3J27_12330: branched-chain amino acid ABC transporter permease [K01997]
* I3J27_13255: branched-chain amino acid ABC transporter permease [K01997]
* I3J27_13650: branched-chain amino acid ABC transporter permease [K01997]
* I3J27_14250: branched-chain amino acid ABC transporter permease [K01997]
* I3J27_14575: branched-chain amino acid ABC transporter permease [K01997]
* I3J27_15185: ABC transporter permease [K01997]
* I3J27_16335: branched-chain amino acid ABC transporter permease [K01997]
* I3J27_24440: branched-chain amino acid ABC transporter permease LivH [K01997]
* I3J27_25750: branched-chain amino acid ABC transporter permease [K01997]
* I3J27_25815: branched-chain amino acid ABC transporter permease [K01997]
* I3J27_27875: branched-chain amino acid ABC transporter permease [K01997]
* I3J27_30040: ABC transporter permease [K01997]
* I3J27_32355: branched-chain amino acid ABC transporter permease [K01997]
* I3J27_33190: branched-chain amino acid ABC transporter permease [K01997]
* I3J27_35965: branched-chain amino acid ABC transporter permease [K01997]
* I3J27_36005: branched-chain amino acid ABC transporter permease [K01997]
* I3J27_37640: branched-chain amino acid ABC transporter permease [K01997]
* I3J27_37680: branched-chain amino acid ABC transporter permease [K01997]
* I3J27_38595: branched-chain amino acid ABC transporter permease [K01997]
* I3J27_04030: branched-chain amino acid ABC transporter permease [K01998]
* I3J27_07140: branched-chain amino acid ABC transporter permease [K01998]
* I3J27_10940: branched-chain amino acid ABC transporter permease [K01998]
* I3J27_12335: branched-chain amino acid ABC transporter permease [K01998]
* I3J27_13250: branched-chain amino acid ABC transporter permease [K01998]
* I3J27_14245: branched-chain amino acid ABC transporter permease [K01998]
* I3J27_14580: branched-chain amino acid ABC transporter permease [K01998]
* I3J27_16340: branched-chain amino acid ABC transporter permease [K01998]
* livM (I3J27_24445): high-affinity branched-chain amino acid ABC transporter permease LivM [K01998]
* I3J27_25745: branched-chain amino acid ABC transporter permease [K01998]
* I3J27_25820: branched-chain amino acid ABC transporter permease [K01998]
* I3J27_27870: branched-chain amino acid ABC transporter permease [K01998]
* I3J27_32350: branched-chain amino acid ABC transporter permease [K01998]
* I3J27_33185: branched-chain amino acid ABC transporter permease [K01998]
* I3J27_35970: branched-chain amino acid ABC transporter permease [K01998]
* I3J27_37635: branched-chain amino acid ABC transporter permease [K01998]
* I3J27_37685: branched-chain amino acid ABC transporter permease [K01998]
* I3J27_38600: branched-chain amino acid ABC transporter permease [K01998]
* I3J27_03100: ABC transporter substrate-binding protein [K01999]
* I3J27_04050: ABC transporter substrate-binding protein [K01999]
* I3J27_04565: ABC transporter substrate-binding protein [K01999]
* I3J27_05265: ABC transporter substrate-binding protein [K01999]
* I3J27_07130: branched-chain amino acid ABC transporter substrate-binding protein [K01999]
* I3J27_07200: ABC transporter substrate-binding protein [K01999]
* I3J27_07255: ABC transporter substrate-binding protein [K01999]
* I3J27_07340: ABC transporter substrate-binding protein [K01999]
* I3J27_09815: ABC transporter substrate-binding protein [K01999]
* I3J27_10930: ABC transporter substrate-binding protein [K01999]
* I3J27_11240: ABC transporter substrate-binding protein [K01999]
* I3J27_12325: ABC transporter substrate-binding protein [K01999]
* I3J27_13265: ABC transporter substrate-binding protein [K01999]
* I3J27_13655: ABC transporter substrate-binding protein [K01999]
* I3J27_13690: ABC transporter substrate-binding protein [K01999]
* I3J27_14240: ABC transporter substrate-binding protein [K01999]
* I3J27_14620: ABC transporter substrate-binding protein [K01999]
* I3J27_15180: ABC transporter substrate-binding protein [K01999]
* I3J27_16330: ABC transporter substrate-binding protein [K01999]
* I3J27_16400: ABC transporter substrate-binding protein [K01999]
* I3J27_17695: ABC transporter substrate-binding protein [K01999]
* I3J27_24460: branched-chain amino acid ABC transporter substrate-binding protein [K01999]
* I3J27_25755: ABC transporter substrate-binding protein [K01999]
* I3J27_25825: ABC transporter substrate-binding protein [K01999]
* I3J27_26370: ABC transporter substrate-binding protein [K01999]
* I3J27_27400: ABC transporter substrate-binding protein [K01999]
* I3J27_27670: ABC transporter substrate-binding protein [K01999]
* I3J27_27720: ABC transporter substrate-binding protein [K01999]
* I3J27_28325: ABC transporter substrate-binding protein [K01999]
* I3J27_29610: ABC transporter substrate-binding protein [K01999]
* I3J27_30045: ABC transporter substrate-binding protein [K01999]
* I3J27_30350: ABC transporter substrate-binding protein [K01999]
* I3J27_32345: ABC transporter substrate-binding protein [K01999]
* I3J27_32445: ABC transporter substrate-binding protein [K01999]
* I3J27_33000: branched-chain amino acid ABC transporter substrate-binding protein [K01999]
* I3J27_33180: ABC transporter substrate-binding protein [K01999]
* I3J27_35975: ABC transporter substrate-binding protein [K01999]
* I3J27_35980: ABC transporter substrate-binding protein [K01999]
* I3J27_35985: ABC transporter substrate-binding protein [K01999]
* I3J27_36085: ABC transporter substrate-binding protein [K01999]
* I3J27_36185: ABC transporter substrate-binding protein [K01999]
* I3J27_37675: ABC transporter substrate-binding protein [K01999]
* I3J27_37710: ABC transporter substrate-binding protein [K01999]
* I3J27_37725: ABC transporter substrate-binding protein [K01999]
* I3J27_38000: ABC transporter substrate-binding protein [K01999]
* I3J27_38090: ABC transporter substrate-binding protein [K01999]
* I3J27_38445: ABC transporter substrate-binding protein [K01999]
* I3J27_38580: substrate-binding domain-containing protein [K01999]
* I3J27_03915: ABC transporter ATP-binding protein [K02031]
* I3J27_04110: ABC transporter ATP-binding protein [K02031]
* I3J27_04505: ABC transporter ATP-binding protein [K02031]
* I3J27_10265: ABC transporter ATP-binding protein [K02031]
* I3J27_10660: ABC transporter ATP-binding protein [K02031]
* I3J27_10680: ABC transporter ATP-binding protein [K02031]
* I3J27_12565: ABC transporter ATP-binding protein [K02031]
* I3J27_12965: ABC transporter ATP-binding protein [K02031]
* I3J27_12985: ABC transporter ATP-binding protein [K02031]
* I3J27_13750: ABC transporter ATP-binding protein [K02031]
* I3J27_14500: ABC transporter ATP-binding protein [K02031]
* I3J27_19325: ABC transporter ATP-binding protein [K02031]
* I3J27_20805: ABC transporter ATP-binding protein [K02031]
* I3J27_24110: ABC transporter ATP-binding protein [K02031]
* I3J27_29065: ABC transporter ATP-binding protein [K02031]
* I3J27_33695: ABC transporter ATP-binding protein [K02031]
* I3J27_37775: ABC transporter ATP-binding protein [K02031]
* I3J27_38040: ABC transporter ATP-binding protein [K02031]
* I3J27_04095: ATP-binding cassette domain-containing protein [K02032]
* I3J27_04510: dipeptide ABC transporter ATP-binding protein [K02032]
* I3J27_10270: ATP-binding cassette domain-containing protein [K02032]
* I3J27_10655: dipeptide ABC transporter ATP-binding protein [K02032]
* I3J27_10675: ATP-binding cassette domain-containing protein [K02032]
* I3J27_12570: ATP-binding cassette domain-containing protein [K02032]
* I3J27_12990: ATP-binding cassette domain-containing protein [K02032]
* I3J27_19320: ATP-binding cassette domain-containing protein [K02032]
* I3J27_20800: ATP-binding cassette domain-containing protein [K02032]
* I3J27_33690: ATP-binding cassette domain-containing protein [K02032]
* I3J27_38045: dipeptide ABC transporter ATP-binding protein [K02032]
* I3J27_03925: ABC transporter permease [K02033]
* I3J27_04085: ABC transporter permease [K02033]
* I3J27_04495: ABC transporter permease [K02033]
* I3J27_10255: ABC transporter permease [K02033]
* I3J27_10645: ABC transporter permease [K02033]
* I3J27_10690: ABC transporter permease [K02033]
* I3J27_12555: ABC transporter permease [K02033]
* I3J27_12955: ABC transporter permease [K02033]
* I3J27_12975: ABC transporter permease [K02033]
* I3J27_13740: ABC transporter permease [K02033]
* I3J27_14510: ABC transporter permease [K02033]
* I3J27_19315: ABC transporter permease [K02033]
* I3J27_20815: ABC transporter permease [K02033]
* I3J27_24100: ABC transporter permease [K02033]
* I3J27_29085: ABC transporter permease [K02033]
* I3J27_33710: ABC transporter permease [K02033]
* I3J27_37785: ABC transporter permease [K02033]
* I3J27_38030: ABC transporter permease [K02033]
* I3J27_03920: ABC transporter permease [K02034]
* I3J27_04090: ABC transporter permease [K02034]
* I3J27_04500: ABC transporter permease [K02034]
* I3J27_10260: ABC transporter permease [K02034]
* I3J27_10640: ABC transporter permease [K02034]
* I3J27_10685: ABC transporter permease [K02034]
* I3J27_12560: ABC transporter permease [K02034]
* I3J27_12960: ABC transporter permease [K02034]
* I3J27_12980: ABC transporter permease [K02034]
* I3J27_13745: ABC transporter permease [K02034]
* I3J27_14515: ABC transporter permease [K02034]
* I3J27_19310: ABC transporter permease [K02034]
* I3J27_20810: ABC transporter permease [K02034]
* I3J27_24105: ABC transporter permease [K02034]
* I3J27_29080: ABC transporter permease [K02034]
* I3J27_33705: ABC transporter permease [K02034]
* I3J27_37780: ABC transporter permease [K02034]
* I3J27_38035: ABC transporter permease [K02034]
* I3J27_03930: ABC transporter substrate-binding protein [K02035]
* I3J27_04075: ABC transporter substrate-binding protein [K02035]
* I3J27_04080: ABC transporter substrate-binding protein [K02035]
* I3J27_04490: peptide ABC transporter substrate-binding protein [K02035]
* I3J27_05315: ABC transporter substrate-binding protein [K02035]
* I3J27_10250: ABC transporter substrate-binding protein [K02035]
* I3J27_10650: ABC transporter substrate-binding protein [K02035]
* I3J27_10695: ABC transporter substrate-binding protein [K02035]
* I3J27_12575: ABC transporter substrate-binding protein [K02035]
* I3J27_12950: ABC transporter substrate-binding protein [K02035]
* I3J27_12970: ABC transporter substrate-binding protein [K02035]
* I3J27_13735: ABC transporter substrate-binding protein [K02035]
* I3J27_14505: peptide ABC transporter substrate-binding protein [K02035]
* I3J27_19330: ABC transporter substrate-binding protein [K02035]
* I3J27_19560: extracellular solute-binding protein [K02035]
* I3J27_20820: ABC transporter substrate-binding protein [K02035]
* I3J27_24085: ABC transporter substrate-binding protein [K02035]
* I3J27_24090: ABC transporter substrate-binding protein [K02035]
* I3J27_29090: peptide ABC transporter substrate-binding protein [K02035]
* I3J27_30075: peptide ABC transporter substrate-binding protein [K02035]
* I3J27_31960: ABC transporter substrate-binding protein [K02035]
* I3J27_33700: ABC transporter substrate-binding protein [K02035]
* I3J27_37790: ABC transporter substrate-binding protein [K02035]
* I3J27_38025: ABC transporter substrate-binding protein [K02035]
* I3J27_12605: ABC transporter ATP-binding protein [K02052]
* I3J27_23930: ABC transporter ATP-binding protein [K02052]
* I3J27_27645: ABC transporter ATP-binding protein [K02052]
* I3J27_28700: ABC transporter ATP-binding protein [K02052]
* I3J27_29715: ABC transporter ATP-binding protein [K02052]
* I3J27_31940: ABC transporter ATP-binding protein [K02052]
* I3J27_33670: ABC transporter ATP-binding protein [K02052]
* I3J27_33805: ABC transporter ATP-binding protein [K02052]
* I3J27_33820: ABC transporter ATP-binding protein [K02052]
* I3J27_34030: ABC transporter ATP-binding protein [K02052]
* I3J27_34075: ABC transporter ATP-binding protein [K02052]
* I3J27_12615: ABC transporter permease [K02053]
* I3J27_23945: ABC transporter permease [K02053]
* I3J27_27635: ABC transporter permease [K02053]
* I3J27_28715: ABC transporter permease [K02053]
* I3J27_29690: ABC transporter permease [K02053]
* I3J27_31930: ABC transporter permease [K02053]
* I3J27_33790: ABC transporter permease [K02053]
* I3J27_33810: ABC transporter permease [K02053]
* I3J27_34035: ABC transporter permease [K02053]
* I3J27_34080: ABC transporter permease subunit [K02053]
* I3J27_12620: ABC transporter permease [K02054]
* I3J27_23940: ABC transporter permease [K02054]
* I3J27_27640: ABC transporter permease [K02054]
* I3J27_28710: ABC transporter permease [K02054]
* I3J27_29695: ABC transporter permease [K02054]
* I3J27_31935: ABC transporter permease [K02054]
* I3J27_33795: ABC transporter permease [K02054]
* I3J27_33815: ABC transporter permease [K02054]
* I3J27_34040: ABC transporter permease [K02054]
* I3J27_12610: extracellular solute-binding protein [K02055]
* I3J27_23935: PotD/PotF family extracellular solute-binding protein [K02055]
* I3J27_27650: ABC transporter substrate-binding protein [K02055]
* I3J27_28705: ABC transporter substrate-binding protein [K02055]
* I3J27_29700: ABC transporter substrate-binding protein [K02055]
* I3J27_31945: ABC transporter substrate-binding protein [K02055]
* I3J27_33665: ABC transporter substrate-binding protein [K02055]
* I3J27_33800: ABC transporter substrate-binding protein [K02055]
* I3J27_33825: ABC transporter substrate-binding protein [K02055]
* I3J27_33840: ABC transporter substrate-binding protein [K02055]
* I3J27_34045: extracellular solute-binding protein [K02055]
* secA (I3J27_02820): preprotein translocase subunit SecA [K03070; EC 7.4.2.8]
* secB (I3J27_00965): preprotein translocase subunit SecB [K03071]
* secE (I3J27_23285): preprotein translocase subunit SecE [K03073]
* secG (I3J27_20385): preprotein translocase subunit SecG [K03075]
* ffh (I3J27_01805): signal recognition particle subunit SRP54 [K03106; EC 3.6.5.4]
* ftsY (I3J27_01845): fused signal recognition particle receptor [K03110]
* yajC (I3J27_20060): preprotein translocase subunit YajC [K03210]
* yidC (I3J27_36955): YidC/Oxa1 family membrane protein insertase [K03217]
* hfq (I3J27_18895): host factor-I protein [K03666]
* trbL (I3J27_34530): type IV secretion system protein TrbL [K07344]
* I3J27_22830: DMT family transporter [K09936]
* ribD (I3J27_21700): diaminohydroxyphosphoribosylaminopyrimidine deaminase / 5-amino-6-(5-phosphoribosylamino)uracil reductase [K11752; EC 3.5.4.26, 1.1.1.193]
* I3J27_18655: efflux transporter outer membrane subunit [K18139]
* I3J27_10610: efflux RND transporter periplasmic adaptor subunit [K18306]
* I3J27_32805: efflux RND transporter periplasmic adaptor subunit [K18306]
* I3J27_10615: MexW/MexI family multidrug efflux RND transporter permease subunit [K18307]
* I3J27_32800: multidrug efflux RND transporter permease subunit [K18307]
* trbB (I3J27_34560): type IV secretion system protein TrbB [K20527; EC 7.4.2.8]
* trbG (I3J27_34520): type IV secretion system protein TrbG [K20532]
* I3J27_34500: acyl-homoserine-lactone synthase [K22955; EC 2.3.1.184]
